IMP biosynthesis via salvage pathway in Nocardia neocaledoniensis

Class: Purine metabolism. Proteins placed by automatic annotation (unreviewed entries).

Sub-pathway: IMP from hypoxanthine
Step 1 of 1: hypoxanthine phosphoribosyltransferase (EC 2.4.2.8). Genes: DFR69_11888 (A0A317N1Z5)
  IMP + diphosphate = hypoxanthine + 5-phospho-alpha-D-ribose 1-diphosphate [RHEA:17973]
  GMP + diphosphate = guanine + 5-phospho-alpha-D-ribose 1-diphosphate [RHEA:25424]
